A KEGG organism pathway
Organism: Azospirillum lipoferum (Prokaryotes > Bacteria > Alphaproteobacteria > Azospirillum)
Genes are placed on KEGG's reference pathway by orthology. The organism may not use every step.

Reaction sequence 1 (genes listed for only part of it)
Step 1: GTP => 2,5-Diamino-6-(5-phospho-D-ribosylamino)pyrimidin-4(3H)-one. GTP + 4 H2O <=> Formate + 2,5-Diamino-6-(5-phospho-D-ribosylamino)pyrimidin-4(3H)-one + 2 Orthophosphate (R00425, EC 3.5.4.25). Catalysed by GTP cyclohydrolase II: ribA (AZOLI_0057); 3,4-dihydroxy 2-butanone 4-phosphate synthase / GTP cyclohydrolase II: ribBA (AZOLI_0870).
Step 2: 2,5-Diamino-6-(5-phospho-D-ribosylamino)pyrimidin-4(3H)-one => 5-Amino-6-(5'-phosphoribosylamino)uracil. 2,5-Diamino-6-(5-phospho-D-ribosylamino)pyrimidin-4(3H)-one + H2O <=> 5-Amino-6-(5'-phosphoribosylamino)uracil + Ammonia (R03459, EC 3.5.4.26). Catalysed by diaminohydroxyphosphoribosylaminopyrimidine deaminase / 5-amino-6-(5-phosphoribosylamino)uracil reductase: ribD (AZOLI_0872).
Step 3: 5-Amino-6-(5'-phosphoribosylamino)uracil => 5-Amino-6-(5'-phospho-D-ribitylamino)uracil. 5-Amino-6-(5'-phospho-D-ribitylamino)uracil + NADP+ <=> 5-Amino-6-(5'-phosphoribosylamino)uracil + NADPH + H+ (R03458, EC 1.1.1.193). Catalysed by diaminohydroxyphosphoribosylaminopyrimidine deaminase / 5-amino-6-(5-phosphoribosylamino)uracil reductase: ribD.
Step 4: 5-Amino-6-(5'-phospho-D-ribitylamino)uracil => 5-Amino-6-(1-D-ribitylamino)uracil. Reaction R07280. No gene is listed for this step.
Step 5: New starting compound: D-Ribulose 5-phosphate => L-3,4-Dihydroxybutan-2-one 4-phosphate. D-Ribulose 5-phosphate <=> L-3,4-Dihydroxybutan-2-one 4-phosphate + Formate (R07281, EC 4.1.99.12). Catalysed by 3,4-dihydroxy 2-butanone 4-phosphate synthase / GTP cyclohydrolase II: ribBA.
Step 6: 5-Amino-6-(1-D-ribitylamino)uracil + L-3,4-Dihydroxybutan-2-one 4-phosphate => 6,7-Dimethyl-8-(D-ribityl)lumazine. 5-Amino-6-(1-D-ribitylamino)uracil + L-3,4-Dihydroxybutan-2-one 4-phosphate <=> 6,7-Dimethyl-8-(D-ribityl)lumazine + 2 H2O + Orthophosphate (R04457, EC 2.5.1.78). Catalysed by 6,7-dimethyl-8-ribityllumazine synthase: ribH (AZOLI_0869), AZOLI_p10035.
Step 7: 6,7-Dimethyl-8-(D-ribityl)lumazine => Riboflavin. 2 6,7-Dimethyl-8-(D-ribityl)lumazine <=> Riboflavin + 5-Amino-6-(1-D-ribitylamino)uracil (R00066, EC 2.5.1.9). Catalysed by riboflavin synthase: ribC (AZOLI_0871).
Step 8: Riboflavin => FMN. ATP + Riboflavin <=> ADP + FMN (R00549, EC 2.7.1.26). Catalysed by riboflavin kinase / FMN adenylyltransferase: ribF (AZOLI_0507).
Step 9: FMN => FAD. ATP + FMN <=> Diphosphate + FAD (R00161, EC 2.7.7.2). Catalysed by riboflavin kinase / FMN adenylyltransferase: ribF.

Further reactions
Reduced FMN => Dimethylbenzimidazole. Reduced FMN + Oxygen <=> Dimethylbenzimidazole + D-Erythrose 4-phosphate + H2O (R09083, EC 1.13.11.79). Catalysed by 5,6-dimethylbenzimidazole synthase: bluB (AZOLI_p40236).
Dimethylallyl phosphate + Reduced FMN => Prenylated FMNH2. Dimethylallyl phosphate + Reduced FMN <=> Prenylated FMNH2 + Orthophosphate (R11225, EC 2.5.1.129). Catalysed by flavin prenyltransferase: ubiX (AZOLI_1422).
Dimethylallyl diphosphate => Dimethylallyl phosphate. Dimethylallyl diphosphate + H2O <=> Dimethylallyl phosphate + Orthophosphate (R12896, EC 3.6.1.-). Catalysed by ADP-ribose diphosphatase: AZOLI_1182, nudF (AZOLI_1571), AZOLI_2531, AZOLI_p60115.

This pathway is Riboflavin metabolism - Azospirillum lipoferum.
KEGG pathway ali00740
Class: Metabolism > Metabolism of cofactors and vitamins
